Protein export - Arcobacter venerupis
KEGG pathway avp03060
Organism: Arcobacter venerupis (Prokaryotes > Bacteria > Campylobacterota > Arcobacter)
The steps and any description are KEGG's general ones. This genome's genes are matched to them by orthology.
Class: Genetic Information Processing > Folding, sorting and degradation

## Genes
- secY (AVENP_1057): preprotein translocase SecYEG, SecY subunit [K03076]
- secE (AVENP_2647): preprotein translocase SecYEG, SecE subunit [K03073]
- secG (AVENP_3042): preprotein translocase SecYEG, SecG subunit [K03075]
- secD (AVENP_0565): protein-export membrane protein SecD [K03072]
- secF (AVENP_0566): protein-export membrane protein SecF [K03074]
- yajC (AVENP_0564): preprotein translocase subunit YajC [K03210]
- oxaA (AVENP_2245): membrane protein insertase, YidC/Oxa1 family [K03217]
- secA (AVENP_1480): preprotein translocase, SecA subunit [K03070; EC 7.4.2.8]
- ffh (AVENP_2587): signal recognition particle protein [K03106; EC 3.6.5.4]
- srpB (AVENP_0007): bacterial signal recognition particle RNA (4.5S RNA) [K01983]
- ftsY (AVENP_2021): cell division protein FtsY [K03110]
- AVENP_1447: twin arginine translocation system, TatA/E family protein [K03116]
- AVENP_2815: twin arginine translocation system, TatA/E family protein [K03116]
- tatB (AVENP_1561): twin arginine translocation system, TatB protein [K03117]
- tatC (AVENP_1560): twin arginine translocation system, TatC protein [K03118]
- lepB (AVENP_0892): leader peptidase (signal peptidase I) [K03100; EC 3.4.21.89]
- lspA (AVENP_0255): prolipoprotein signal peptidase II [K03101; EC 3.4.23.36]
